# Mycolic acid biosynthesis - Arthrobacter jiangjiafuii
KEGG pathway ajg00074
Organism: Arthrobacter jiangjiafuii (Prokaryotes > Bacteria > Actinomycetota > Arthrobacter)
Projected from a reference pathway through KEGG orthologs, so not all of it need apply to this organism.
Class: Metabolism > Lipid metabolism

## Reactions
  Acetyl-CoA => Malonyl-CoA. ATP + Acetyl-CoA + HCO3- <=> ADP + Orthophosphate + Malonyl-CoA (R00742, EC 6.4.1.2). Catalysed by acetyl-CoA/propionyl-CoA/long-chain acyl-CoA carboxylase, biotin carboxylase, biotin carboxyl carrier protein: KKR91_03450, KKR91_05145.
  Malonyl-CoA + Acyl-carrier protein => Malonyl-[acyl-carrier protein]. Malonyl-CoA + Acyl-carrier protein <=> CoA + Malonyl-[acyl-carrier protein] (R01626, EC 2.3.1.39). Catalysed by [acyl-carrier-protein] S-malonyltransferase: KKR91_11095.
  Very-long-chain acyl-CoA => Very-long-chain alpha-carboxyacyl-CoA. ATP + Very-long-chain acyl-CoA + HCO3- <=> ADP + Orthophosphate + Very-long-chain alpha-carboxyacyl-CoA (R13256, EC 6.4.1.-). Catalysed by acetyl-CoA/propionyl-CoA/long-chain acyl-CoA carboxylase, biotin carboxylase, biotin carboxyl carrier protein: KKR91_03450, KKR91_05145; propionyl-CoA/long-chain acyl-CoA carboxylase carboxyl transferase subunit: KKR91_05175.
  Apo-[acyl-carrier protein] => Acyl-carrier protein. CoA + Apo-[acyl-carrier protein] <=> Adenosine 3',5'-bisphosphate + Acyl-carrier protein (R01625, EC 2.7.8.7). Catalysed by holo-[acyl-carrier protein] synthase: KKR91_13300.

## Other genes on the map
  KKR91_11105: acyl carrier protein [K02078]
